# O-Antigen repeat unit biosynthesis - Costertonia aggregata
KEGG pathway cagg00542
Organism: Costertonia aggregata (Prokaryotes > Bacteria > Bacteroidota > Costertonia)
Projected from a reference pathway through KEGG orthologs, so not all of it need apply to this organism.
Class: Metabolism > Glycan biosynthesis and metabolism

O-antigen is a repetitive glycan polymer synthesized as the most variable part in the lipopolysaccharide (LPS) biosynthesis (map00541). Structural diversity of O-antigen repeat units results from genetic diversity as summarized here for completely sequenced Escherichia coli genomes, many of which are for pathogenic strains.

Genes:
  HYG79_04195: undecaprenyl/decaprenyl-phosphate alpha-N-acetylglucosaminyl 1-phosphate transferase [K02851; EC 2.7.8.33, 2.7.8.35]
